Synaptic signaling associated with autism spectrum disorder
Danio rerio pathway, WikiPathways WP4539
This pathway was inferred from Homo sapiens pathway WP4539.gpml (WP4539_r140098) with a 90.0% conversion rate.
Classified as: autism spectrum disorder; mTOR signaling pathway; neuron

Changes in mTOR activation are believed to be a risk factor for ASD. mTOR is regulated by the TCS1/2 complex, and several signaling pathways upstream of TSC1/2 positively or negatively regulate this complex, including PI3K-AKT, Ras–ERK, LKB1–AMPK and Wnt–GSK3β pathways.
The mTOR pathway is also regulated by brain‐derived neurotrophic factor (BDNF), which plays a key role in the development and the plasticity of the central nervous system and is considered a risk factor for ASD. Increased levels of BDNF concentration have been observed in the serum and brain of patients with ASD. 
mTOR is a key modulator of protein synthesis and thus blocks the activation of cell autophagy and promotes cell proliferation, growth, and differentiation.
Proteasome activity is also affected by neuronal activity, via increased expression of UBE3A through transcription factor MEF2, which leads to the internalization of AMPA-R. 
Variations in the calcium channel CACNA1C are also associated with ASD and Timothy syndrome. 
Adapted from figure 1 in Daghsni et al.

Steps of the pathway (the order is not curated; it follows the arrows of the diagram):
1. Ca²⁺ -> Ca²⁺ (catalysed by cacna1c)
2. Ca²⁺ -> (camk2b2, camk4)
3. bdnf binds ntrk2b
4. ntrk2b -> pik3ca:pik3cb:pik3cd:pik3r3b:pik3r2:pik3r1 complex
5. ntrk2b -> (hrasb, kras, nras)
6. pik3ca:pik3cb:pik3cd:pik3r3b:pik3r2:pik3r1 complex -> (akt2l, LO018430.2, akt3a) (inhibited by ptenb)
7. (akt2l, LO018430.2, akt3a) -| tsc1a:CABZ01067150.2 complex
8. (hrasb, kras, nras) -> (mapk3, mapk1)
9. (mapk3, mapk1) -| tsc1a:CABZ01067150.2 complex
10. grm1b:homer1b:shank3a complex -> pik3ca:pik3cb:pik3cd:pik3r3b:pik3r2:pik3r1 complex
11. grin1b:grin2ab:GRIN2B (grin2ba):grin2da:dlg4b:syngap1b:grin3ba:GRIN3A:grin2ca complex -| (hrasb, kras, nras)
12. ube3a -> ARC
13. ARC -> Proteasome
14. nf1a -| (hrasb, kras, nras)
15. prkaa1:prkaa2:prkab1b:CABZ01083448.1:prkag1:prkag2b:prkag3b complex -> tsc1a:CABZ01067150.2 complex
16. gsk3ba -> tsc1a:CABZ01067150.2 complex
17. (GTP, RHEB) -> (RHEB, GDP) (catalysed by CABZ01067150.2)
18. RHEB -> rptor
19. Rapamycin -| mtor
20. mtor -> RPS6KB1
21. mtor -> eif4ebp1
22. mtor -| Autophagy
23. RPS6KB1 -> Cell proliferation
24. eif4ebp1 -> mRNA translation and protein synthesis

Gene products (47): akt2l, prkaa1, prkaa2, prkab1b, CABZ01083448.1, prkag1, prkag2b, prkag3b, grm1b, grin1b, grin2ab, grin2ba, grin2da, pik3ca, pik3cb, pik3cd, pik3r3b, dlg4b, hrasb, syngap1b, mtor, gsk3ba, mapk3, homer1b, kras, ntrk2b, eif4ebp1, grin3ba, nf1a, ube3a, bdnf, ptenb, LO018430.2, tsc1a, nras, rheb, cacna1c, camk2b2, mapk1, grin2ca, CABZ01067150.2, akt3a, rptor, shank3a, pik3r2, pik3r1, camk4

Small molecules: Rapamycin, Ca²⁺, GTP, GDP

Diagram labels: NMDA receptor; AMPR; Synapse; PI3K; AMPK
References:
- Daghsni M et al. (2018) Autism throughout genetics: Perusal of the implication of ion channels. Brain Behav. PMID 29934975